Ribosome 30S subunit in Tardiphaga robiniae 581

Genome GCF_014189415.1 (Alphaproteobacteria); 21 of 21 orthologous groups present.

- RpsA, Ribosomal protein S1 (COG0539): HB776_RS24645 (WP_068730324.1, 567 aa)
- RpsB, Ribosomal protein S2 (COG0052): HB776_RS06525 (WP_068730869.1, 330 aa)
- RpsC, Ribosomal protein S3 (COG0092): HB776_RS11800 (WP_068731624.1, 232 aa)
- RpsD, Ribosomal protein S4 or related protein (COG0522): HB776_RS13375 (WP_089265666.1, 205 aa)
- RpsE, Ribosomal protein S5 (COG0098): HB776_RS11745 (WP_068731465.1, 190 aa)
- RpsF, Ribosomal protein S6 (COG0360): HB776_RS10300 (WP_068731054.1, 157 aa)
- RpsG, Ribosomal protein S7 (COG0049): HB776_RS11850 (WP_068731502.1, 156 aa)
- RpsH, Ribosomal protein S8 (COG0096): HB776_RS11760 (WP_089268176.1, 132 aa)
- RpsI, Ribosomal protein S9 (COG0103): HB776_RS06265 (WP_089264585.1, 158 aa)
- RpsJ, Ribosomal protein S10 (COG0051): HB776_RS11835 (WP_013166261.1, 102 aa)
- RpsK, Ribosomal protein S11 (COG0100): HB776_RS11715 (WP_068731453.1, 129 aa)
- RpsL, Ribosomal protein S12 (COG0048): HB776_RS11855 (WP_068731626.1, 123 aa)
- RpsM, Ribosomal protein S13 (COG0099): HB776_RS11720 (WP_068731455.1, 122 aa)
- RpsN, Ribosomal protein S14 (COG0199): HB776_RS11765 (WP_089268175.1, 101 aa)
- RpsO, Ribosomal protein S15P/S13E (COG0184): HB776_RS24840 (WP_068734145.1, 89 aa)
- RpsP, Ribosomal protein S16 (COG0228): HB776_RS24910 (WP_089266465.1, 110 aa)
- RpsQ, Ribosomal protein S17 (COG0186): HB776_RS11785 (WP_089268173.1, 82 aa)
- RpsR, Ribosomal protein S18 (COG0238): HB776_RS10305 (WP_002711478.1, 79 aa)
- RpsS, Ribosomal protein S19 (COG0185): HB776_RS11810 (WP_184517867.1, 92 aa)
- RpsT, Ribosomal protein S20 (COG0268): HB776_RS23050 (WP_068729934.1, 88 aa)
- RpsU, Ribosomal protein S21 (COG0828): HB776_RS19645 (WP_089265892.1, 100 aa)
